Fatty acid beta-oxidation in Cohnella lupini

Class: Lipid metabolism. Proteins placed by automatic annotation (unreviewed entries).

Member: 3-hydroxyacyl-CoA dehydrogenase (EC 1.1.1.35). Genes: DFP95_11443 (A0A3D9I3X3), DFP95_102123 (A0A3D9ISG9)
  a (3S)-3-hydroxyacyl-CoA + NAD(+) = a 3-oxoacyl-CoA + NADH + H(+) [RHEA:22432]
